Two-component system - Kinneretia aquatilis
KEGG pathway paqa02020
Organism: Kinneretia aquatilis (Prokaryotes > Bacteria > Betaproteobacteria > Roseateles)
The steps and any description are KEGG's general ones. This genome's genes are matched to them by orthology.
Class: Environmental Information Processing > Signal transduction

Two-component signal transduction systems enable bacteria to sense, respond, and adapt to changes in their environment or in their intracellular state. Each two-component system consists of a sensor protein-histidine kinase (HK) and a response regulator (RR). In the prototypical two-component pathway, the sensor HK phosphorylates its own conserved His residue in response to a signal(s) in the environment. Subsequently, the phosphoryl group of HK is transferred onto a specific Asp residue on the RR. The activated RR can then effect changes in cellular physiology, often by regulating gene expression. Two-component pathways thus often enable cells to sense and respond to stimuli by inducing changes in transcription.

## Interactions and regulation (reference wiring, genes placed by orthology)
Orthophosphate is linked to phoR (relation type not given).
phoR activates phoB/K9V56_002895 [phoB] by phosphorylation.
Nitrate/Nitrite is linked to K9V56_018455 [narX] (relation type not given).
K9V56_018455 [narX] activates K9V56_018450 [narL] by phosphorylation.
Potassium cation is linked to K9V56_014595 [envZ] (relation type not given).
K9V56_014595 [envZ] activates ompR by phosphorylation.
Potassium cation activates K9V56_016570 [kdpD].
K9V56_016570 [kdpD] activates kdpE by phosphorylation.
kdpE induces expression of kdpA, kdpB and kdpC.
K9V56_008475 [qseB] induces expression of K9V56_007605 [fliC]/K9V56_007610 [fliC]/K9V56_007615 [fliC], K9V56_007700 [fliA], motA, flhD and flhC.
K9V56_015330 [tctE] activates K9V56_015325 [tctD] by phosphorylation.
K9V56_015325 [tctD] induces expression of K9V56_007300 [tctA]/K9V56_015090 [tctA]/K9V56_015305 [tctA], K9V56_007295 [tctB]/K9V56_015095 [tctB]/K9V56_015310 [tctB] and K9V56_015100 [tctC]/K9V56_015315 [tctC].
K9V56_009605 [glnD] activates K9V56_007355 [glnB].
K9V56_007355 [glnB] activates glnL.
glnL activates ntrC by phosphorylation.
ntrC induces expression of K9V56_012720 [glnA].
Nitrogen is linked to glnL and K9V56_020615 [ntrY] (relation type not given).
K9V56_020615 [ntrY] activates K9V56_020610 [ntrX] by phosphorylation.
K9V56_017590 [pilS] activates the complex of K9V56_017585 [pilR] + K9V56_021900 [rpoN] by phosphorylation.
The complex of K9V56_017585 [pilR] + K9V56_021900 [rpoN] induces expression of K9V56_022750 [pilA].
The complex of K9V56_017360 [pilJ] + K9V56_017355 [chpA] + K9V56_017365 [pilI] activates K9V56_017375 [pilG] and K9V56_017370 [pilH] by phosphorylation.
The complex of K9V56_005275 [cheA]/K9V56_008120 [cheA] + K9V56_005845 [aer] group (K9V56_005845 [aer], K9V56_011475 [aer], K9V56_001540 [mcp], K9V56_003125 [mcp], K9V56_004740 [mcp], K9V56_004745 [mcp], K9V56_005220 [mcp], K9V56_005270 [mcp], K9V56_005875 [mcp], K9V56_006740 [mcp], K9V56_006885 [mcp], K9V56_007705 [mcp], K9V56_008100 [mcp], K9V56_008105 [mcp], K9V56_008115 [mcp], K9V56_009305 [mcp], K9V56_010195 [mcp], K9V56_013155 [mcp], K9V56_014665 [mcp], K9V56_015860 [mcp], K9V56_016520 [mcp], K9V56_017050 [mcp], K9V56_018040 [mcp], K9V56_018775 [mcp], K9V56_021025 [mcp]) + K9V56_003130 [cheW] group (K9V56_003130 [cheW], K9V56_005245 [cheW], K9V56_008110 [cheW], K9V56_016940 [cheW]) activates cheY group (cheY, K9V56_003525 [cheY], K9V56_005285 [cheY], K9V56_008125 [cheY], K9V56_009340 [cheY], K9V56_020180 [cheY]) and K9V56_005230 [cheB]/K9V56_008965 [cheB] by phosphorylation.
K9V56_005230 [cheB]/K9V56_008965 [cheB] inhibits K9V56_005845 [aer] group by demethylation.
K9V56_005240 [cheR]/K9V56_008975 [cheR] activates K9V56_005845 [aer] group by methylation.
Succinate/Fumarate is linked to K9V56_021455 [dctS] (relation type not given).
K9V56_021455 [dctS] activates K9V56_021450 [dctR] by phosphorylation.
K9V56_021450 [dctR] induces expression of dctP/K9V56_012575 [dctP]/K9V56_023155 [dctP], K9V56_012565 [dctQ]/K9V56_023150 [dctQ]/K9V56_007010 [dctQM] and K9V56_012570 [dctM]/K9V56_023145 [dctM]/K9V56_007010 [dctQM].
K9V56_008350 [algZ] activates K9V56_008355 [algR] by phosphorylation.
K9V56_008355 [algR] induces expression of K9V56_012855 [algD]/K9V56_012880 [algD].
K9V56_021900 [rpoN] induces expression of K9V56_011125 [aauS].
K9V56_011125 [aauS] activates K9V56_011120 [aauR] by phosphorylation.
K9V56_011120 [aauR] induces expression of K9V56_005400 [gltL], K9V56_005395 [gltK], K9V56_005390 [gltJ] and K9V56_005385 [gltI]/K9V56_011115 [gltI].
L-Glutamate is linked to K9V56_011125 [aauS] (relation type not given).
flgM inhibits K9V56_007700 [fliA].

## Genes
phoR (K9V56_011485): phosphate regulon sensor histidine kinase PhoR [K07636; EC 2.7.13.3]
K9V56_002895: response regulator [K07657]
phoB (K9V56_011490): phosphate regulon transcriptional regulator PhoB [K07657]
K9V56_003210: alkaline phosphatase D family protein [K01113; EC 3.1.3.1]
K9V56_020915: alkaline phosphatase D family protein [K01113; EC 3.1.3.1]
K9V56_001545: substrate-binding domain-containing protein [K02040]
K9V56_011520: phosphate ABC transporter substrate-binding protein PstS family protein [K02040]
K9V56_014595: ATP-binding protein [K07638; EC 2.7.13.3]
ompR (K9V56_014590): two-component system response regulator OmpR [K07659]
K9V56_021725: response regulator transcription factor [K07661]
K9V56_016690: DegQ family serine endoprotease [K04771; EC 3.4.21.107]
K9V56_003540: efflux RND transporter periplasmic adaptor subunit [K07799]
K9V56_003535: efflux RND transporter permease subunit [K07788]
K9V56_008475: response regulator transcription factor [K07666]
flhD (K9V56_007625): flagellar transcriptional regulator FlhD [K02403]
flhD (K9V56_007645): flagellar transcriptional regulator FlhD [K02403]
flhC (K9V56_007630): flagellar transcriptional regulator FlhC [K02402]
flhC (K9V56_007650): flagellar transcriptional regulator FlhC [K02402]
K9V56_007605: flagellin [K02406]
K9V56_007610: flagellin [K02406]
K9V56_007615: flagellin [K02406]
K9V56_007700: RNA polymerase sigma factor FliA [K02405]
motA (K9V56_007660): flagellar motor stator protein MotA [K02556]
K9V56_016570: DUF4118 domain-containing protein [K07646; EC 2.7.13.3]
kdpE (K9V56_016565): two-component system response regulator KdpE [K07667]
kdpA (K9V56_016595): potassium-transporting ATPase subunit KdpA [K01546]
kdpB (K9V56_016590): potassium-transporting ATPase subunit KdpB [K01547; EC 7.2.2.6]
kdpC (K9V56_016585): potassium-transporting ATPase subunit KdpC [K01548]
K9V56_015330: sensor histidine kinase [K07649; EC 2.7.13.3]
K9V56_015325: response regulator transcription factor [K07774]
K9V56_007300: tripartite tricarboxylate transporter permease [K07793]
K9V56_015090: tripartite tricarboxylate transporter permease [K07793]
K9V56_015305: tripartite tricarboxylate transporter permease [K07793]
K9V56_007295: tripartite tricarboxylate transporter TctB family protein [K07794]
K9V56_015095: tripartite tricarboxylate transporter TctB family protein [K07794]
K9V56_015310: tripartite tricarboxylate transporter TctB family protein [K07794]
K9V56_015100: tripartite tricarboxylate transporter substrate-binding protein [K07795]
K9V56_015315: tripartite tricarboxylate transporter substrate binding protein [K07795]
K9V56_016960: COX15/CtaA family protein [K02259; EC 1.17.99.9]
dnaA (K9V56_023115): chromosomal replication initiator protein DnaA [K02313]
K9V56_010360: aldolase/citrate lyase family protein [K01644; EC 4.1.3.34]
K9V56_008350: histidine kinase [K08082; EC 2.7.13.3]
K9V56_008355: LytTR family DNA-binding domain-containing protein [K08083]
K9V56_012855: nucleotide sugar dehydrogenase [K00066; EC 1.1.1.132]
K9V56_012880: nucleotide sugar dehydrogenase [K00066; EC 1.1.1.132]
K9V56_000195: ATP-binding cassette domain-containing protein [K09697; EC 7.2.2.4]
K9V56_000190: ABC transporter permease [K09696]
K9V56_018455: type IV pili methyl-accepting chemotaxis transducer N-terminal domain-containing protein [K07673; EC 2.7.13.3]
K9V56_018450: response regulator transcription factor [K07684]
K9V56_008140: response regulator transcription factor [K07689]
K9V56_009605: [protein-PII] uridylyltransferase [K00990; EC 2.7.7.59]
K9V56_007355: P-II family nitrogen regulator [K04751]
glnL (K9V56_006620): nitrogen regulation protein NR(II) [K07708; EC 2.7.13.3]
ntrC (K9V56_006625): nitrogen regulation protein NR(I) [K07712]
K9V56_012720: glutamine synthetase family protein [K01915; EC 6.3.1.2]
K9V56_020615: ATP-binding protein [K13598; EC 2.7.13.3]
K9V56_020610: response regulator [K13599]
K9V56_006475: acetyl-CoA C-acetyltransferase [K00626; EC 2.3.1.9]
K9V56_019520: acetyl-CoA C-acyltransferase [K00626; EC 2.3.1.9]
K9V56_017590: PAS domain-containing sensor histidine kinase [K02668; EC 2.7.13.3]
K9V56_017585: sigma-54 dependent transcriptional regulator [K02667]
K9V56_021900: RNA polymerase factor sigma-54 [K03092]
K9V56_022750: prepilin-type N-terminal cleavage/methylation domain-containing protein [K02650]
K9V56_005240: CheR family methyltransferase [K00575; EC 2.1.1.80]
K9V56_008975: CheR family methyltransferase [K00575; EC 2.1.1.80]
K9V56_001540: methyl-accepting chemotaxis protein [K03406]
K9V56_003125: methyl-accepting chemotaxis protein [K03406]
K9V56_004740: methyl-accepting chemotaxis protein [K03406]
K9V56_004745: methyl-accepting chemotaxis protein [K03406]
K9V56_005220: methyl-accepting chemotaxis protein [K03406]
K9V56_005270: methyl-accepting chemotaxis protein [K03406]
K9V56_005875: methyl-accepting chemotaxis protein [K03406]
K9V56_006740: methyl-accepting chemotaxis protein [K03406]
K9V56_006885: methyl-accepting chemotaxis protein [K03406]
K9V56_007705: methyl-accepting chemotaxis protein [K03406]
K9V56_008100: methyl-accepting chemotaxis protein [K03406]
K9V56_008105: methyl-accepting chemotaxis protein [K03406]
K9V56_008115: methyl-accepting chemotaxis protein [K03406]
K9V56_009305: Cache 3/Cache 2 fusion domain-containing protein [K03406]
K9V56_010195: methyl-accepting chemotaxis protein [K03406]
K9V56_013155: methyl-accepting chemotaxis protein [K03406]
K9V56_014665: methyl-accepting chemotaxis protein [K03406]
K9V56_015860: methyl-accepting chemotaxis protein [K03406]
K9V56_016520: methyl-accepting chemotaxis protein [K03406]
K9V56_017050: methyl-accepting chemotaxis protein [K03406]
K9V56_018040: methyl-accepting chemotaxis protein [K03406]
K9V56_018775: methyl-accepting chemotaxis protein [K03406]
K9V56_021025: methyl-accepting chemotaxis protein [K03406]
K9V56_005845: methyl-accepting chemotaxis protein [K03776]
K9V56_011475: methyl-accepting chemotaxis protein [K03776]
K9V56_003130: chemotaxis protein CheW [K03408]
K9V56_005245: chemotaxis protein CheW [K03408]
K9V56_008110: chemotaxis protein CheW [K03408]
K9V56_016940: chemotaxis protein CheW [K03408]
K9V56_005275: chemotaxis protein CheA [K03407; EC 2.7.13.3]
K9V56_008120: chemotaxis protein CheW [K03407; EC 2.7.13.3]
K9V56_003525: response regulator [K03413]
K9V56_005285: response regulator [K03413]
cheY (K9V56_007670): chemotaxis response regulator CheY [K03413]
K9V56_008125: response regulator [K03413]
K9V56_009340: response regulator [K03413]
K9V56_020180: response regulator [K03413]
K9V56_005230: chemotaxis response regulator protein-glutamate methylesterase [K03412; EC 3.1.1.61, 3.5.1.44]
K9V56_008965: chemotaxis response regulator protein-glutamate methylesterase [K03412; EC 3.1.1.61, 3.5.1.44]
K9V56_017360: methyl-accepting chemotaxis protein [K02660]
K9V56_017365: chemotaxis protein CheW [K02659]
K9V56_017355: Hpt domain-containing protein [K06596]
K9V56_017375: response regulator [K02657]
K9V56_017370: response regulator [K02658]
K9V56_021455: ATP-binding protein [K11711; EC 2.7.13.3]
K9V56_021450: LuxR C-terminal-related transcriptional regulator [K11712]
dctP (K9V56_007005): TRAP transporter substrate-binding protein DctP [K11688]
K9V56_012575: TRAP transporter substrate-binding protein [K11688]
K9V56_023155: TRAP transporter substrate-binding protein [K11688]
K9V56_012565: TRAP transporter small permease subunit [K11689]
K9V56_023150: TRAP transporter small permease [K11689]
K9V56_012570: TRAP transporter large permease subunit [K11690]
K9V56_023145: TRAP transporter large permease [K11690]
K9V56_007010: TRAP transporter large permease subunit [K21393]
K9V56_001640: response regulator [K14987]
K9V56_011125: ATP-binding protein [K17060; EC 2.7.13.3]
K9V56_011120: sigma-54 dependent transcriptional regulator [K17061]
K9V56_005400: amino acid ABC transporter ATP-binding protein [K10004; EC 7.4.2.1]
K9V56_005395: amino acid ABC transporter permease [K10002]
K9V56_005390: amino acid ABC transporter permease [K10003]
K9V56_005385: amino acid ABC transporter substrate-binding protein [K10001]
K9V56_011115: amino acid ABC transporter substrate-binding protein [K10001]
K9V56_001960: Crp/Fnr family transcriptional regulator [K10914]
K9V56_010315: Crp/Fnr family transcriptional regulator [K10914]
K9V56_012990: Crp/Fnr family transcriptional regulator [K10914]
K9V56_021715: Crp/Fnr family transcriptional regulator [K10914]
K9V56_022450: Crp/Fnr family transcriptional regulator [K10914]
petA (K9V56_005665): ubiquinol-cytochrome c reductase iron-sulfur subunit [K00411; EC 7.1.1.8]
K9V56_005670: cytochrome bc complex cytochrome b subunit [K00412]
K9V56_005675: cytochrome c1 [K00413]
K9V56_013140: c-type cytochrome [K08738]
K9V56_018420: c-type cytochrome [K08738]
ccoN (K9V56_014400): cytochrome-c oxidase, cbb3-type subunit I [K00404; EC 7.1.1.9]
ccoO (K9V56_014395): cytochrome-c oxidase, cbb3-type subunit II [K00405]
K9V56_014390: cbb3-type cytochrome c oxidase subunit 3 [K00407]
ccoP (K9V56_014385): cytochrome-c oxidase, cbb3-type subunit III [K00406]
K9V56_008025: cytochrome ubiquinol oxidase subunit I [K00425; EC 7.1.1.7]
K9V56_008030: cytochrome d ubiquinol oxidase subunit II [K00426; EC 7.1.1.7]
K9V56_009650: TolC family outer membrane protein [K12340]
K9V56_014630: TolC family outer membrane protein [K12340]
K9V56_012930: polysaccharide export protein [K01991]
epsE (K9V56_016165): polysaccharide export protein EpsE [K01991]
K9V56_003520: low molecular weight protein-tyrosine-phosphatase [K25307; EC 3.1.3.48]
K9V56_005770: low molecular weight protein-tyrosine-phosphatase [K25307; EC 3.1.3.48]
wecB (K9V56_016090): UDP-N-acetylglucosamine 2-epimerase (non-hydrolyzing) [K01791; EC 5.1.3.14]
wecB (K9V56_016810): UDP-N-acetylglucosamine 2-epimerase (non-hydrolyzing) [K01791; EC 5.1.3.14]
K9V56_023240: pectinesterase family protein [K01051; EC 3.1.1.11]
K9V56_011420: acyl-homoserine-lactone synthase [K13061; EC 2.3.1.184]
K9V56_000635: FecR domain-containing protein [K07165]
K9V56_007720: Hpt domain-containing protein [K20976]
flgM (K9V56_007805): flagellar biosynthesis anti-sigma factor FlgM [K02398]

## Compounds on the reference map, across all species
Oxygen; Orthophosphate; Pyruvate; L-Glutamate; D-Glucose; Manganese; Oxaloacetate; Zinc cation; Succinate; L-Aspartate; L-Glutamine; Copper; Nitrite; D-Glucose 6-phosphate; Fumarate; (S)-Malate; Citrate; Acetoacetate; CO; Potassium cation; Nitrate; Hydrogen; Nickel; Magnesium cation; Ubiquinone; Nitric oxide; L-Noradrenaline; Nitrogen; L-Adrenaline; Menaquinone; L-Fucose; Trimethylamine N-oxide; Bacitracin; Tetrathionate; (3R)-3-Hydroxydodecanoyl-[acyl-carrier protein]; 2-Demethylmenaquinone; Fe-enterobactin; Vancomycin; Lead; Polymyxin B; N-(3-(S)-Hydroxybutyryl)homoserine lactone; 3-Hydroxy-palmitic acid methyl ester; Ramoplanin A2; Colistin sulfate; Fe3+; AI-2; 3',5'-Cyclic diGMP; CAI-1; 12-Methyltetradecanoic acid; cis-11-Methyl-2-dodecenoic acid; AIP-1; CSP; AIP-2; AIP-3; AIP-4; AgrD1 peptide

## Related pathways
Oxidative phosphorylation; Peptidoglycan biosynthesis; Nitrogen metabolism; Bacterial chemotaxis; Flagellar assembly; Bacterial secretion system
